# Photosynthesis > photophosphorylation > ATP synthase complex > membrane CF0 subcomplex > subunit b

Organism: Galdieria sulphuraria
Source: MapMan bin assignment (Mercator4 X4, Ensembl Plants 39)

Genes assigned to this bin (1):
- Gasu_40630

Identifier: 1.1.9.1.2
Parent bin: Photosynthesis > photophosphorylation > ATP synthase complex > membrane CF0 subcomplex
